Organism: Modestobacter caceresii. Proteins placed by automatic annotation (unreviewed entries).

Member: aconitate hydratase (EC 4.2.1.3). Genes: acnA (IN07_19505, A0A098Y3R6)
  citrate = D-threo-isocitrate [RHEA:10336]
Member: 3-isopropylmalate dehydratase (EC 4.2.1.33). Genes: leuC (IN07_21570, A0A098Y2D4)
  (2R,3S)-3-isopropylmalate = (2S)-2-isopropylmalate [RHEA:32287]

Pathway: propanoate degradation (organic acid metabolism) in Modestobacter caceresii.
